7-cyano-7-deazaguanine biosynthesis in Sedimenticola selenatireducens

Class: Purine metabolism. Proteins placed by automatic annotation (unreviewed entries).

Member: 6-carboxytetrahydropterin synthase (EC 4.1.2.50). Genes: FHP88_01530 (A0A557SLS7)
  7,8-dihydroneopterin 3'-triphosphate + H2O = 6-carboxy-5,6,7,8-tetrahydropterin + triphosphate + acetaldehyde + 2 H(+) [RHEA:27966]
Member: 7-carboxy-7-deazaguanine synthase (EC 4.3.99.3). Genes: queE (FHP88_08555, A0A557SDR3)
  6-carboxy-5,6,7,8-tetrahydropterin + H(+) = 7-carboxy-7-carbaguanine + NH4(+) [RHEA:27974]
Member: 7-cyano-7-deazaguanine synthase (EC 6.3.4.20). Genes: queC (FHP88_08550, A0A558DWY6)
  7-carboxy-7-carbaguanine + NH4(+) + 2 ATP = 7-cyano-7-carbaguanine + 2 AMP + 2 diphosphate + 2 H(+) [RHEA:27982]
